EMBL GEMs Lactobacillus tucceti DSM 20183: Murein Recycling
Organism: Lactobacillus tucceti DSM 20183
4 reactions.
The model file names no subsystems; reactions are grouped by the subsystem or pathway that their identifiers have in BiGG, VMH, KEGG or MetaCyc, so a group may be only a fragment of its pathway.

1. Murein lytic transglycosylase (murein4p4p) (periplasm) (MLTGY1pp)
   Two linked disacharide tetrapeptide murein units (uncrosslinked, middle of chain) -> 2 N-Acetyl-D-glucosamine(anhydrous)N-Acetylmuramyl-tetrapeptide  (periplasm)

2. N-Acetyl-D-glucosamine(anhydrous)N-Acetylmuramyl-tetrapeptide amidase (periplasm) (AGM4PApp)
   N-Acetyl-D-glucosamine(anhydrous)N-Acetylmuramyl-tetrapeptide + H2O -> L-alanine-D-glutamate-meso-2,6-diaminoheptanedioate-D-alanine + N-Acetyl-D-glucosamine(anhydrous)N-Acetylmuramic acid  (periplasm)

3. N-Acetyl-D-glucosamine(anhydrous)N-Acetylmuramyl-tetrapeptide L,D-carboxypeptidase (periplasmic) (AGM4PCPpp)
   N-Acetyl-D-glucosamine(anhydrous)N-Acetylmuramyl-tetrapeptide + H2O -> D-Alanine + N-Acetyl-D-glucosamine(anhydrous)N-Acetylmuramyl-tripeptide  (periplasm)

4. N-Acetyl-D-glucosamine(anhydrous)N-Acetylmuramyl-tripeptide amidase (periplasm) (AGM3PApp)
   N-Acetyl-D-glucosamine(anhydrous)N-Acetylmuramyl-tripeptide + H2O -> L-alanine-D-glutamate-meso-2,6-diaminoheptanedioate + N-Acetyl-D-glucosamine(anhydrous)N-Acetylmuramic acid  (periplasm)